Mitochondrial fatty acid beta-oxidation in Myripristis murdjan

Class: Lipid metabolism. Proteins placed by automatic annotation (unreviewed entries).

Member: medium-chain acyl-CoA dehydrogenase (EC 1.3.8.7). Genes: acadm (A0A668AB40)
  hexanoyl-CoA + oxidized [electron-transfer flavoprotein] + H(+) = (2E)-hexenoyl-CoA + reduced [electron-transfer flavoprotein] [RHEA:43464]
  oxidized [electron-transfer flavoprotein] + hexadecanoyl-CoA + H(+) = (2E)-hexadecenoyl-CoA + reduced [electron-transfer flavoprotein] [RHEA:43448]
  tetradecanoyl-CoA + oxidized [electron-transfer flavoprotein] + H(+) = (2E)-tetradecenoyl-CoA + reduced [electron-transfer flavoprotein] [RHEA:47316]
  dodecanoyl-CoA + oxidized [electron-transfer flavoprotein] + H(+) = (2E)-dodecenoyl-CoA + reduced [electron-transfer flavoprotein] [RHEA:47296]
  a medium-chain 2,3-saturated fatty acyl-CoA + oxidized [electron-transfer flavoprotein] + H(+) = a medium-chain (2E)-enoyl-CoA + reduced [electron-transfer flavoprotein] [RHEA:14477]
  pentanoyl-CoA + oxidized [electron-transfer flavoprotein] + H(+) = (2E)-pentenoyl-CoA + reduced [electron-transfer flavoprotein] [RHEA:43456]
  decanoyl-CoA + oxidized [electron-transfer flavoprotein] + H(+) = (2E)-decenoyl-CoA + reduced [electron-transfer flavoprotein] [RHEA:48176]
  octanoyl-CoA + oxidized [electron-transfer flavoprotein] + H(+) = (2E)-octenoyl-CoA + reduced [electron-transfer flavoprotein] [RHEA:48180]
Member: medium-chain acyl-CoA dehydrogenase (EC 1.3.8.7). Genes: acadm (A0A668AT48)
  hexanoyl-CoA + oxidized [electron-transfer flavoprotein] + H(+) = (2E)-hexenoyl-CoA + reduced [electron-transfer flavoprotein] [RHEA:43464]
  tetradecanoyl-CoA + oxidized [electron-transfer flavoprotein] + H(+) = (2E)-tetradecenoyl-CoA + reduced [electron-transfer flavoprotein] [RHEA:47316]
  oxidized [electron-transfer flavoprotein] + hexadecanoyl-CoA + H(+) = (2E)-hexadecenoyl-CoA + reduced [electron-transfer flavoprotein] [RHEA:43448]
  dodecanoyl-CoA + oxidized [electron-transfer flavoprotein] + H(+) = (2E)-dodecenoyl-CoA + reduced [electron-transfer flavoprotein] [RHEA:47296]
  a medium-chain 2,3-saturated fatty acyl-CoA + oxidized [electron-transfer flavoprotein] + H(+) = a medium-chain (2E)-enoyl-CoA + reduced [electron-transfer flavoprotein] [RHEA:14477]
  pentanoyl-CoA + oxidized [electron-transfer flavoprotein] + H(+) = (2E)-pentenoyl-CoA + reduced [electron-transfer flavoprotein] [RHEA:43456]
  decanoyl-CoA + oxidized [electron-transfer flavoprotein] + H(+) = (2E)-decenoyl-CoA + reduced [electron-transfer flavoprotein] [RHEA:48176]
  octanoyl-CoA + oxidized [electron-transfer flavoprotein] + H(+) = (2E)-octenoyl-CoA + reduced [electron-transfer flavoprotein] [RHEA:48180]
Member: long-chain-acyl-CoA dehydrogenase (EC 1.3.8.8). Genes: LOC115375213 (A0A667W935)
  hexanoyl-CoA + oxidized [electron-transfer flavoprotein] + H(+) = (2E)-hexenoyl-CoA + reduced [electron-transfer flavoprotein] [RHEA:43464]
  tetradecanoyl-CoA + oxidized [electron-transfer flavoprotein] + H(+) = (2E)-tetradecenoyl-CoA + reduced [electron-transfer flavoprotein] [RHEA:47316]
  oxidized [electron-transfer flavoprotein] + hexadecanoyl-CoA + H(+) = (2E)-hexadecenoyl-CoA + reduced [electron-transfer flavoprotein] [RHEA:43448]
  dodecanoyl-CoA + oxidized [electron-transfer flavoprotein] + H(+) = (2E)-dodecenoyl-CoA + reduced [electron-transfer flavoprotein] [RHEA:47296]
  decanoyl-CoA + oxidized [electron-transfer flavoprotein] + H(+) = (2E)-decenoyl-CoA + reduced [electron-transfer flavoprotein] [RHEA:48176]
  octanoyl-CoA + oxidized [electron-transfer flavoprotein] + H(+) = (2E)-octenoyl-CoA + reduced [electron-transfer flavoprotein] [RHEA:48180]
  oxidized [electron-transfer flavoprotein] + (9Z)-octadecenoyl-CoA + H(+) = (2E,9Z)-octadecadienoyl-CoA + reduced [electron-transfer flavoprotein] [RHEA:47300]
  eicosanoyl-CoA + oxidized [electron-transfer flavoprotein] + H(+) = (2E)-eicosenoyl-CoA + reduced [electron-transfer flavoprotein] [RHEA:47236]
  octadecanoyl-CoA + oxidized [electron-transfer flavoprotein] + H(+) = (2E)-octadecenoyl-CoA + reduced [electron-transfer flavoprotein] [RHEA:47240]
  a long-chain 2,3-saturated fatty acyl-CoA + oxidized [electron-transfer flavoprotein] + H(+) = a long-chain (2E)-enoyl-CoA + reduced [electron-transfer flavoprotein] [RHEA:17721]
  (5Z)-tetradecenoyl-CoA + oxidized [electron-transfer flavoprotein] + H(+) = (2E,5Z)-tetradecadienoyl-CoA + reduced [electron-transfer flavoprotein] [RHEA:47448]
  docosanoyl-CoA + oxidized [electron-transfer flavoprotein] + H(+) = (2E)-docosenoyl-CoA + reduced [electron-transfer flavoprotein] [RHEA:47228]
  tetracosanoyl-CoA + oxidized [electron-transfer flavoprotein] + H(+) = (2E)-tetracosenoyl-CoA + reduced [electron-transfer flavoprotein] [RHEA:47232]
Member: long-chain-acyl-CoA dehydrogenase (EC 1.3.8.8). Genes: LOC115375202 (A0A667WV46)
  hexanoyl-CoA + oxidized [electron-transfer flavoprotein] + H(+) = (2E)-hexenoyl-CoA + reduced [electron-transfer flavoprotein] [RHEA:43464]
  tetradecanoyl-CoA + oxidized [electron-transfer flavoprotein] + H(+) = (2E)-tetradecenoyl-CoA + reduced [electron-transfer flavoprotein] [RHEA:47316]
  oxidized [electron-transfer flavoprotein] + hexadecanoyl-CoA + H(+) = (2E)-hexadecenoyl-CoA + reduced [electron-transfer flavoprotein] [RHEA:43448]
  dodecanoyl-CoA + oxidized [electron-transfer flavoprotein] + H(+) = (2E)-dodecenoyl-CoA + reduced [electron-transfer flavoprotein] [RHEA:47296]
  decanoyl-CoA + oxidized [electron-transfer flavoprotein] + H(+) = (2E)-decenoyl-CoA + reduced [electron-transfer flavoprotein] [RHEA:48176]
  octanoyl-CoA + oxidized [electron-transfer flavoprotein] + H(+) = (2E)-octenoyl-CoA + reduced [electron-transfer flavoprotein] [RHEA:48180]
  oxidized [electron-transfer flavoprotein] + (9Z)-octadecenoyl-CoA + H(+) = (2E,9Z)-octadecadienoyl-CoA + reduced [electron-transfer flavoprotein] [RHEA:47300]
  octadecanoyl-CoA + oxidized [electron-transfer flavoprotein] + H(+) = (2E)-octadecenoyl-CoA + reduced [electron-transfer flavoprotein] [RHEA:47240]
  eicosanoyl-CoA + oxidized [electron-transfer flavoprotein] + H(+) = (2E)-eicosenoyl-CoA + reduced [electron-transfer flavoprotein] [RHEA:47236]
  a long-chain 2,3-saturated fatty acyl-CoA + oxidized [electron-transfer flavoprotein] + H(+) = a long-chain (2E)-enoyl-CoA + reduced [electron-transfer flavoprotein] [RHEA:17721]
  (5Z)-tetradecenoyl-CoA + oxidized [electron-transfer flavoprotein] + H(+) = (2E,5Z)-tetradecadienoyl-CoA + reduced [electron-transfer flavoprotein] [RHEA:47448]
  docosanoyl-CoA + oxidized [electron-transfer flavoprotein] + H(+) = (2E)-docosenoyl-CoA + reduced [electron-transfer flavoprotein] [RHEA:47228]
  tetracosanoyl-CoA + oxidized [electron-transfer flavoprotein] + H(+) = (2E)-tetracosenoyl-CoA + reduced [electron-transfer flavoprotein] [RHEA:47232]
